Purine nucleoside salvage in Vagococcus martis

Class: Purine metabolism. Proteins placed by automatic annotation (unreviewed entries).

Member: purine-nucleoside phosphorylase (EC 2.4.2.1). Genes: BW731_06045 (A0A1V4DHI2)
  a purine 2'-deoxy-D-ribonucleoside + phosphate = a purine nucleobase + 2-deoxy-alpha-D-ribose 1-phosphate [RHEA:36431]
